Organism: Shewanella algae. Proteins placed by automatic annotation (unreviewed entries).

Sub-pathway: L-seryl-tRNA(Sec) from L-serine and tRNA(Sec)
Step 1 of 1: serine--tRNA ligase (EC 6.1.1.11). Genes: serS (NCTC10738_03949, A0A380BUQ0)
  tRNA(Sec) + L-serine + ATP = L-seryl-tRNA(Sec) + AMP + diphosphate + H(+) [RHEA:42580]
  tRNA(Ser) + L-serine + ATP = L-seryl-tRNA(Ser) + AMP + diphosphate + H(+) [RHEA:12292]

Sub-pathway: selenocysteinyl-tRNA(Sec) from L-seryl-tRNA(Sec) (bacterial route)
Step 1 of 1: L-seryl-tRNA(Sec) selenium transferase (EC 2.9.1.1). Genes: selA (NCTC10738_02300, A0A380A7C2)
  L-seryl-tRNA(Sec) + selenophosphate + H(+) = L-selenocysteinyl-tRNA(Sec) + phosphate [RHEA:22728]

Pathway: selenocysteinyl-tRNA(Sec) biosynthesis (aminoacyl-trna biosynthesis) in Shewanella algae.
